# Inositol phosphate metabolism - Mycolicibacterium holsaticum
KEGG pathway mhol00562
Organism: Mycolicibacterium holsaticum (Prokaryotes > Bacteria > Actinomycetota > Mycolicibacterium)
The steps and any description are KEGG's general ones. This genome's genes are matched to them by orthology.
Only part of this genome's gene assignments is listed here.
Class: Metabolism > Carbohydrate metabolism

[Reactions]
1D-myo-Inositol 3-phosphate => myo-Inositol. 1D-myo-Inositol 3-phosphate + H2O <=> myo-Inositol + Orthophosphate (R01187, EC 3.1.3.25). Catalysed by myo-inositol-1(or 4)-monophosphatase: K3U96_13780.
Inositol 1-phosphate => myo-Inositol. Inositol 1-phosphate + H2O <=> myo-Inositol + Orthophosphate (R01185, EC 3.1.3.25). Catalysed by myo-inositol-1(or 4)-monophosphatase: K3U96_13780.
3-Oxopropanoate => Acetyl-CoA. 3-Oxopropanoate + CoA + NAD+ <=> Acetyl-CoA + CO2 + NADH + H+ (R00705, EC 1.2.1.18, 1.2.1.27). Catalysed by malonate-semialdehyde dehydrogenase (acetylating) / methylmalonate-semialdehyde dehydrogenase: K3U96_20850.
3-Oxopropanoate => Acetyl-CoA. 3-Oxopropanoate + CoA + NADP+ <=> Acetyl-CoA + CO2 + NADPH + H+ (R00706, EC 1.2.1.18). Catalysed by malonate-semialdehyde dehydrogenase (acetylating) / methylmalonate-semialdehyde dehydrogenase: K3U96_20850.
Glycerone phosphate => D-Glyceraldehyde 3-phosphate. D-Glyceraldehyde 3-phosphate <=> Glycerone phosphate (R01015, EC 5.3.1.1). Catalysed by triosephosphate isomerase (TIM): tpiA (K3U96_14315).
myo-Inositol 4-phosphate => myo-Inositol. myo-Inositol 4-phosphate + H2O <=> myo-Inositol + Orthophosphate (R01186, EC 3.1.3.25). Catalysed by myo-inositol-1(or 4)-monophosphatase: K3U96_13780.
